One subsystem of Agreia_sp__Leaf335_SEED_model (roschlec/phdproject), a genome-scale metabolic model of Agreia sp. Leaf335: 11 reactions and 17 genes.
The model file names no subsystems; reactions are grouped by the subsystem or pathway that their identifiers have in BiGG, VMH, KEGG or MetaCyc, so a group may be only a fragment of its pathway.

1. ATP:L-arabinose 1-phosphotransferase, EC 2.7.1.46
   ATP + L-Arabinose ⇌ ADP + H+ + beta-L-Arabinose 1-phosphate  (cytosol_0)
   Genes: fig|1736340.4.peg.141

2. N-Acetyl-D-glucosamine-6-phosphate amidohydrolase, EC 3.5.1.25
   H2O + N-Acetyl-D-glucosamine 6-phosphate ⇌ Acetate + D-Glucosamine phosphate  (cytosol_0)
   Genes: fig|1736340.4.peg.2758

3. D glucosamine 6 phosphate aminohydrolase ketol isomerizing, EC 3.5.99.6
   H2O + D-Glucosamine phosphate → NH3 + D-fructose-6-phosphate  (cytosol_0)
   Genes: fig|1736340.4.peg.226 or fig|1736340.4.peg.3139

4. D-Glucosamine 1-phosphate 1,6-phosphomutase, EC 5.4.2.10
   D-Glucosamine1-phosphate ⇌ D-Glucosamine phosphate  (cytosol_0)
   Genes: fig|1736340.4.peg.2705

5. UDP-N-acetylmuramate:NADP+ oxidoreductase, EC 1.1.1.158, 1.3.1.98
   NADP + UDP-MurNAc ⇌ NADPH + H+ + UDP-N-acetylglucosamine enolpyruvate  (cytosol_0)
   Genes: fig|1736340.4.peg.339

6. Phosphoenolpyruvate UDP N acetyl D glucosamine 1 carboxyvinyl transferase, EC 2.5.1.7
   UDP-N-acetylglucosamine + Phosphoenolpyruvate ⇌ Phosphate + UDP-N-acetylglucosamine enolpyruvate  (cytosol_0)
   Genes: fig|1736340.4.peg.815

7. chitobiose N acetylglucosaminohydrolase, EC 3.2.1.52
   H2O + Chitobiose → 2 N-Acetyl-D-glucosamine  (cytosol_0)
   Genes: fig|1736340.4.peg.2023

8. Acetyl-CoA:D-glucosamine-1-phosphate N-acetyltransferase, EC 2.3.1.157
   Acetyl-CoA + D-Glucosamine1-phosphate → CoA + H+ + N-Acetyl-D-glucosamine1-phosphate  (cytosol_0)
   Genes: fig|1736340.4.peg.1938 and fig|1736340.4.peg.1938

9. UTP:N-acetyl-alpha-D-glucosamine-1-phosphate uridylyltransferase, EC 2.7.7.23
   UTP + N-Acetyl-D-glucosamine1-phosphate ⇌ PPi + UDP-N-acetylglucosamine  (cytosol_0)
   Genes: (fig|1736340.4.peg.1938 and fig|1736340.4.peg.1938) or fig|1736340.4.peg.1299

10. UDP-N-acetyl-D-glucosamine 4-epimerase, EC 5.1.3.2, 5.1.3.7
   UDP-N-acetylglucosamine ⇌ UDP-N-acetyl-D-galactosamine  (cytosol_0)
   Genes: fig|1736340.4.peg.689 or fig|1736340.4.peg.702 or fig|1736340.4.peg.693 or fig|1736340.4.peg.2171 or fig|1736340.4.peg.427 or fig|1736340.4.peg.10

11. ATP:D-galacturonate 1-phosphotransferase, EC 2.7.1.44
   ATP + D-Galacturonate ⇌ ADP + H+ + D-Galacturonate 1-phosphate  (cytosol_0)
   Genes: fig|1736340.4.peg.1555

Subsystem: Amino sugar and nucleotide sugar metabolism